Type VII secretion system in Miniimonas S16

Genome GCF_003074035.1 (Actinomycetota); 2 of 11 orthologous groups present.

- EccB, Type VII secretion system protein EccB (COG6049): DCS86_RS07135 (WP_108718422.1, 459 aa)
- EccC, Type VII secretion system protein EccC (COG6062): DCS86_RS07150 (WP_108718425.1, 1366 aa)
Not found in this genome: EccA (COG1223), EccE (COG6050), EspE (COG6052), EspF (COG6053), EspG (COG6054), EspH (COG6055), EspJ (COG6056), EspK (COG6057), EssA (COG6051)
